NAD(+) biosynthesis in Aequorivita soesokkakensis

Class: Cofactor biosynthesis. Proteins placed by automatic annotation (unreviewed entries).

Sub-pathway: iminoaspartate from L-aspartate (oxidase route)
Step 1 of 1: L-aspartate oxidase (EC 1.4.3.16). Genes: A7A78_06645 (A0A1A9LAP2)
  L-aspartate + O2 = iminosuccinate + H2O2 [RHEA:25876]

Sub-pathway: quinolinate from L-kynurenine
Step 1 of 3: kynurenine 3-monooxygenase (EC 1.14.13.9). Genes: kmo (A7A78_08980, A0A1A9LIC4)
  L-kynurenine + NADPH + O2 + H(+) = 3-hydroxy-L-kynurenine + NADP(+) + H2O [RHEA:20545]
Step 2 of 3: kynureninase (EC 3.7.1.3). Genes: kynU (A7A78_08985, A0A1A9LI94)
  3-hydroxy-L-kynurenine + H2O = 3-hydroxyanthranilate + L-alanine + H(+) [RHEA:25143]
  L-kynurenine + H2O = anthranilate + L-alanine + H(+) [RHEA:16813]
Step 3 of 3: 3-hydroxyanthranilate 3,4-dioxygenase (EC 1.13.11.6). Genes: nbaC (A7A78_06160, A0A1A9LC00)
  3-hydroxyanthranilate + O2 = (2Z,4Z)-2-amino-3-carboxymuconate 6-semialdehyde [RHEA:17953]

Sub-pathway: quinolinate from iminoaspartate
Step 1 of 1: quinolinate synthase (EC 2.5.1.72). Genes: nadA (A7A78_06650, A0A1A9LAD4)
  iminosuccinate + dihydroxyacetone phosphate = quinolinate + phosphate + 2 H2O + H(+) [RHEA:25888]

Sub-pathway: nicotinate D-ribonucleotide from quinolinate
Step 1 of 1: nicotinate-nucleotide diphosphorylase (carboxylating) (EC 2.4.2.19). Genes: A7A78_02230 (A0A1A9LI24)
  nicotinate beta-D-ribonucleotide + CO2 + diphosphate = quinolinate + 5-phospho-alpha-D-ribose 1-diphosphate + 2 H(+) [RHEA:12733]

Sub-pathway: deamido-NAD(+) from nicotinate D-ribonucleotide
Step 1 of 1: nicotinate-nucleotide adenylyltransferase (EC 2.7.7.18). Genes: nadD (A7A78_05895, A0A1A9LAY2)
  nicotinate beta-D-ribonucleotide + ATP + H(+) = deamido-NAD(+) + diphosphate [RHEA:22860]

Sub-pathway: NAD(+) from deamido-NAD(+) (ammonia route)
Step 1 of 1: NAD(+) synthase (EC 6.3.1.5). Genes: A7A78_07350 (A0A1A9LAM2)
  deamido-NAD(+) + NH4(+) + ATP = AMP + diphosphate + NAD(+) + H(+) [RHEA:21188]
